# Chromatin organisation > DNA methylation > RNA-independent DNA methylation

Organism: Oryza brachyantha
Source: MapMan bin assignment (PLAZA 5.0)

Chromatin organisation > DNA methylation > RNA-independent DNA methylation > chromatin remodeling factor (DDM1) (1):
- LOC102719575 (ATP-dependent DNA helicase DDM1)

Chromatin organisation > DNA methylation > RNA-independent DNA methylation > DNA methyltransferase (MET) (2):
- LOC102700813 (DNA (cytosine-5)-methyltransferase 1B)
- OB03G44380

Chromatin organisation > DNA methylation > RNA-independent DNA methylation > regulatory cofactor (ORTH/VIM) (1):
- LOC102706104 (E3 ubiquitin-protein ligase ORTHRUS 2-like)

Chromatin organisation > DNA methylation > RNA-independent DNA methylation > DNA chromomethylase (CMT) (2):
OB10G10300 LOC102705535

Chromatin organisation > DNA methylation > RNA-independent DNA methylation > ASI1-AIPP1-EDM2 chromatin silencing regulator complex (7):
- LOC102706605 (protein ANTI-SILENCING 1-like)
- OB07G16750
- LOC102705880 (uncharacterized LOC102705880)
- LOC102708432 (uncharacterized LOC102708432)
- LOC102702871 (protein ENHANCED DOWNY MILDEW 2-like)
- OB08G26530
- LOC102711572 (protein ENHANCED DOWNY MILDEW 2-like)

Chromatin organisation > DNA methylation > RNA-independent DNA methylation > BRAT1-BRP1 anti-silencing regulator complex (2):
- LOC102699448 (uncharacterized LOC102699448)
- LOC102709872 (ATPase family AAA domain-containing protein At1g05910)

Identifier: 12.5.2
Parent bin: Chromatin organisation > DNA methylation
Child terms with annotated genes: Chromatin organisation > DNA methylation > RNA-independent DNA methylation > chromatin remodeling factor (DDM1) (1); Chromatin organisation > DNA methylation > RNA-independent DNA methylation > DNA methyltransferase (MET) (2); Chromatin organisation > DNA methylation > RNA-independent DNA methylation > regulatory cofactor (ORTH/VIM) (1); Chromatin organisation > DNA methylation > RNA-independent DNA methylation > DNA chromomethylase (CMT) (2); Chromatin organisation > DNA methylation > RNA-independent DNA methylation > ASI1-AIPP1-EDM2 chromatin silencing regulator complex (7); Chromatin organisation > DNA methylation > RNA-independent DNA methylation > BRAT1-BRP1 anti-silencing regulator complex (2)
